KDO(2)-lipid A biosynthesis in Xanthomonas cerealis pv. cerealis

Class: Glycolipid biosynthesis. Proteins placed by automatic annotation (unreviewed entries).

Sub-pathway: KDO(2)-lipid A from CMP-3-deoxy-D-manno-octulosonate and lipid IV(A)
Step 3 of 4: Kdo2-lipid IVA acyltransferase (EC 2.3.1.241). Genes: lpxL (E4A48_00425, A0A514E8N6)
  an alpha-Kdo-(2->4)-alpha-Kdo-(2->6)-lipid IVA + a fatty acyl-[ACP] = an alpha-Kdo-(2->4)-alpha-Kdo-(2->6)-(acyl)-lipid IVA + holo-[ACP] [RHEA:69396]

Not placed at a step:
Other members. Genes: acpP (E4A48_12125, A0A514EEB5)
